One subsystem of AGORA2 Paeniclostridium sordellii UMC164, a genome-scale metabolic model of Paeniclostridium sordellii UMC164, version 2.01: 148 reactions and 19 genes (part 2 of 2).
Reactions are grouped by the subsystem they have in other AGORA2 strains.

74. anteisoheptadecanoyl-CDPdiacylglycerol-serine O-phosphatidyltransferase, EC 2.7.8.8
   CDP-1,2-dianteisoheptadecanoylglycerol (14-methyl-hexadecanoyl, anteiso-C17) + L-serine → CMP + proton + Phosphatidylserine (14-methyl-hexadecanoyl, anteiso-C17)  (cytoplasm)

75. anteisoheptadecanoyl-phosphatidylserine decarboxylase, EC 4.1.1.65
   proton + Phosphatidylserine (14-methyl-hexadecanoyl, anteiso-C17) → Carbon dioxide + Phosphatidylethanolamine (14-methyl-hexadecanoyl, anteiso-C17)  (cytoplasm)

76. isotetradecanoyl-glycerol-3-phosphate O-acyltransferase, EC 2.3.1.15
   Glycerol 3-phosphate + proton + fa1coa,Iso-C14:0 CoA Isotetradecanoyl-CoA → 1-isotetradecanoyl-sn-glycerol 3-phosphate (12-methyl-tridecanoyl, iso-C14) + Coenzyme A  (cytoplasm)
   Genes: Paeniclostridium_sordellii_UMC164__.RAST.CDS.2251 and Paeniclostridium_sordellii_UMC164__.RAST.CDS.2198

77. isotetradecanoyl-1-acylglycerol-3-phosphate O-acyltransferase, EC 2.3.1.51
   1-isotetradecanoyl-sn-glycerol 3-phosphate (12-methyl-tridecanoyl, iso-C14) + fa1coa,Iso-C14:0 CoA Isotetradecanoyl-CoA → Coenzyme A + proton + 1,2-diisotetradecanoyl-sn-glycerol 3-phosphate (12-methyl-tridecanoyl, iso-C14)  (cytoplasm)
   Genes: Paeniclostridium_sordellii_UMC164__.RAST.CDS.1365 or Paeniclostridium_sordellii_UMC164__.RAST.CDS.1399

78. isotetradecanoyl-phosphatidate cytidylyltransferase, EC 2.7.7.41
   CTP + proton + 1,2-diisotetradecanoyl-sn-glycerol 3-phosphate (12-methyl-tridecanoyl, iso-C14) → CDP-1,2-diisotetradecanoylglycerol (12-methyl-tridecanoyl, iso-C14) + Diphosphate  (cytoplasm)
   Genes: Paeniclostridium_sordellii_UMC164__.RAST.CDS.2771

79. isotetradecanoyl-CDPdiacylglycerolsn-glycerol-3-phosphate 3-phosphatidyltransferase, EC 2.7.8.5
   CDP-1,2-diisotetradecanoylglycerol (12-methyl-tridecanoyl, iso-C14) + Glycerol 3-phosphate → CMP + proton + Phosphatidylglycerophosphate (12-methyltridecanoyl, iso-C14)  (cytoplasm)
   Genes: Paeniclostridium_sordellii_UMC164__.RAST.CDS.2758 or Paeniclostridium_sordellii_UMC164__.RAST.CDS.395

80. isopentadecanoyl-glycerol-3-phosphate O-acyltransferase, EC 2.3.1.15
   Glycerol 3-phosphate + proton + fa3coa,Iso-C15:0 CoA Isopentadecanoyl-CoA → 1-isopentadecanoyl-sn-glycerol 3-phosphate (13-methyl-tetradecanoyl, iso-C15) + Coenzyme A  (cytoplasm)
   Genes: Paeniclostridium_sordellii_UMC164__.RAST.CDS.2251 and Paeniclostridium_sordellii_UMC164__.RAST.CDS.2198

81. isopentadecanoyl-1-acylglycerol-3-phosphate O-acyltransferase, EC 2.3.1.51
   1-isopentadecanoyl-sn-glycerol 3-phosphate (13-methyl-tetradecanoyl, iso-C15) + fa3coa,Iso-C15:0 CoA Isopentadecanoyl-CoA → Coenzyme A + proton + 1,2-diisopentadecanoyl-sn-glycerol 3-phosphate (13-methyl-tetradecanoyl, iso-C15)  (cytoplasm)
   Genes: Paeniclostridium_sordellii_UMC164__.RAST.CDS.1399 or Paeniclostridium_sordellii_UMC164__.RAST.CDS.1365

82. isopentadecanoyl-phosphatidate cytidylyltransferase, EC 2.7.7.41
   CTP + proton + 1,2-diisopentadecanoyl-sn-glycerol 3-phosphate (13-methyl-tetradecanoyl, iso-C15) → CDP-1,2-diisopentadecanoylglycerol (13-methyl-tetradecanoyl, iso-C15) + Diphosphate  (cytoplasm)
   Genes: Paeniclostridium_sordellii_UMC164__.RAST.CDS.2771

83. isopentadecanoyl-CDPdiacylglycerolsn-glycerol-3-phosphate 3-phosphatidyltransferase, EC 2.7.8.5
   CDP-1,2-diisopentadecanoylglycerol (13-methyl-tetradecanoyl, iso-C15) + Glycerol 3-phosphate → CMP + proton + Phosphatidylglycerophosphate (13-methyltetradecanoyl, iso-C15)  (cytoplasm)
   Genes: Paeniclostridium_sordellii_UMC164__.RAST.CDS.2758 or Paeniclostridium_sordellii_UMC164__.RAST.CDS.395

84. isohexadecanoyl-glycerol-3-phosphate O-acyltransferase, EC 2.3.1.15
   Glycerol 3-phosphate + proton + fa6coa,Iso-C16:0 CoA Isohexadecanoyl-CoA → 1-isohexadecanoyl-sn-glycerol 3-phosphate (14-methyl-pentadecanoyl, iso-C16) + Coenzyme A  (cytoplasm)
   Genes: Paeniclostridium_sordellii_UMC164__.RAST.CDS.2251 and Paeniclostridium_sordellii_UMC164__.RAST.CDS.2198

85. isohexadecanoyl-1-acylglycerol-3-phosphate O-acyltransferase, EC 2.3.1.51
   1-isohexadecanoyl-sn-glycerol 3-phosphate (14-methyl-pentadecanoyl, iso-C16) + fa6coa,Iso-C16:0 CoA Isohexadecanoyl-CoA → Coenzyme A + proton + 1,2-diisohexadecanoyl-sn-glycerol 3-phosphate (14-methyl-pentadecanoyl, iso-C16)  (cytoplasm)
   Genes: Paeniclostridium_sordellii_UMC164__.RAST.CDS.1365 or Paeniclostridium_sordellii_UMC164__.RAST.CDS.1399

86. isohexadecanoyl-phosphatidate cytidylyltransferase, EC 2.7.7.41
   CTP + proton + 1,2-diisohexadecanoyl-sn-glycerol 3-phosphate (14-methyl-pentadecanoyl, iso-C16) → CDP-1,2-diisohexadecanoylglycerol (14-methyl-pentadecanoyl, iso-C16) + Diphosphate  (cytoplasm)
   Genes: Paeniclostridium_sordellii_UMC164__.RAST.CDS.2771

87. isohexadecanoyl-CDPdiacylglycerolsn-glycerol-3-phosphate 3-phosphatidyltransferase, EC 2.7.8.5
   CDP-1,2-diisohexadecanoylglycerol (14-methyl-pentadecanoyl, iso-C16) + Glycerol 3-phosphate → CMP + proton + Phosphatidylglycerophosphate (14-methylpentadecanoyl, iso-C16)  (cytoplasm)
   Genes: Paeniclostridium_sordellii_UMC164__.RAST.CDS.395 or Paeniclostridium_sordellii_UMC164__.RAST.CDS.2758

88. isoheptadecanoyl-glycerol-3-phosphate O-acyltransferase, EC 2.3.1.15
   Glycerol 3-phosphate + fa11coa, Iso-C17:0 CoA Isoheptadecanoyl-CoA → 1-isoheptadecanoyl-sn-glycerol 3-phosphate (15-methyl-hexadecanoyl, iso-C17) + Coenzyme A  (cytoplasm)
   Genes: Paeniclostridium_sordellii_UMC164__.RAST.CDS.2198 and Paeniclostridium_sordellii_UMC164__.RAST.CDS.2251

89. isoheptadecanoyl-1-acylglycerol-3-phosphate O-acyltransferase, EC 2.3.1.51
   1-isoheptadecanoyl-sn-glycerol 3-phosphate (15-methyl-hexadecanoyl, iso-C17) + fa11coa, Iso-C17:0 CoA Isoheptadecanoyl-CoA → Coenzyme A + 1,2-diisoheptadecanoyl-sn-glycerol 3-phosphate (15-methyl-hexadecanoyl, iso-C17)  (cytoplasm)
   Genes: Paeniclostridium_sordellii_UMC164__.RAST.CDS.1399 or Paeniclostridium_sordellii_UMC164__.RAST.CDS.1365

90. isoheptadecanoyl-phosphatidate cytidylyltransferase, EC 2.7.7.41
   CTP + proton + 1,2-diisoheptadecanoyl-sn-glycerol 3-phosphate (15-methyl-hexadecanoyl, iso-C17) → CDP-1,2-diisoheptadecanoylglycerol (15-methyl-hexadecanoyl, iso-C17) + Diphosphate  (cytoplasm)
   Genes: Paeniclostridium_sordellii_UMC164__.RAST.CDS.2771

91. isoheptadecanoyl-CDPdiacylglycerolsn-glycerol-3-phosphate 3-phosphatidyltransferase, EC 2.7.8.5
   CDP-1,2-diisoheptadecanoylglycerol (15-methyl-hexadecanoyl, iso-C17) + Glycerol 3-phosphate → CMP + proton + Phosphatidylglycerophosphate (15-methyl-hexadecanoyl, iso-C17)  (cytoplasm)
   Genes: Paeniclostridium_sordellii_UMC164__.RAST.CDS.395 or Paeniclostridium_sordellii_UMC164__.RAST.CDS.2758

92. isoheptadecanoyl-Phosphatidylglycerophosphate phosphohydrolase, EC 3.1.3.27
   Water + Phosphatidylglycerophosphate (15-methyl-hexadecanoyl, iso-C17) → Phosphatidylglycerol (15-methyl-hexadecanoyl, iso-C17) + hydrogenphosphate  (cytoplasm)

93. isoheptadecanoyl-CDPdiacylglycerol-serine O-phosphatidyltransferase, EC 2.7.8.8
   CDP-1,2-diisoheptadecanoylglycerol (15-methyl-hexadecanoyl, iso-C17) + L-serine → CMP + proton + Phosphatidylserine (15-methyl-hexadecanoyl, iso-C17)  (cytoplasm)

94. isoheptadecanoyl-phosphatidylserine decarboxylase, EC 4.1.1.65
   proton + Phosphatidylserine (15-methyl-hexadecanoyl, iso-C17) → Carbon dioxide + Phosphatidylethanolamine (15-methyl-hexadecanoyl, iso-C17)  (cytoplasm)

95. glycerol-3-phosphate cytidylyltransferase, EC 2.7.7.39
   CTP + Glycerol 3-phosphate + proton → CDPglycerol + Diphosphate  (cytoplasm)

96. glycerol-3-phosphate dehydrogenase (NADP), EC 1.1.1.94
   Glycerol 3-phosphate + Nicotinamide adenine dinucleotide phosphate → Dihydroxyacetone phosphate + proton + Nicotinamide adenine dinucleotide phosphate - reduced  (cytoplasm)
   Genes: Paeniclostridium_sordellii_UMC164__.RAST.CDS.2199

97. Phosphatidylserine syntase (n-C18:0), EC 2.7.8.8
   CDP-1,2-dioctadecanoylglycerol + L-serine → CMP + proton + phosphatidylserine (dioctadecanoyl, n-C18:0)  (cytoplasm)

98. Phosphatidylserine decarboxylase (n-C18:0), EC 4.1.1.65
   proton + phosphatidylserine (dioctadecanoyl, n-C18:0) → Carbon dioxide + phosphatidylethanolamine (dioctadecanoyl, n-C18:0)  (cytoplasm)

99. apolipoprotein N acyl transferase, EC 2.3.1.-
   Acetyl-CoA + Water + 2,3,4,5-Tetrahydrodipicolinate ⇌ N Acetyl L 2 amino 6 oxopimelate + Coenzyme A  (cytoplasm)
   Genes: Paeniclostridium_sordellii_UMC164__.RAST.CDS.523

100. 6-carboxyhexanoate-CoA ligase, EC 6.2.1.14
   ATP + Coenzyme A + Pimelate → AMP + Pimeloyl-CoA + Diphosphate  (cytoplasm)
   Genes: Paeniclostridium_sordellii_UMC164__.RAST.CDS.1960

101. diacylglycerol kinase (n-C12:0), EC 2.7.1.107
   1,2-Diacyl-sn-glycerol (didodecanoyl, n-C12:0) + ATP → ADP + proton + 1,2-didodecanoyl-sn-glycerol 3-phosphate  (cytoplasm)
   Genes: Paeniclostridium_sordellii_UMC164__.RAST.CDS.251

102. diacylglycerol kinase (n-C14:0), EC 2.7.1.107
   1,2-Diacyl-sn-glycerol (ditetradecanoyl, n-C14:0) + ATP → ADP + proton + 1,2-ditetradecanoyl-sn-glycerol 3-phosphate  (cytoplasm)
   Genes: Paeniclostridium_sordellii_UMC164__.RAST.CDS.251

103. diacylglycerol kinase (n-C14:1), EC 2.7.1.107
   1,2-Diacyl-sn-glycerol (ditetradec-7-enoyl, n-C14:1) + ATP → ADP + proton + 1,2-ditetradec-7-enoyl-sn-glycerol 3-phosphate  (cytoplasm)
   Genes: Paeniclostridium_sordellii_UMC164__.RAST.CDS.251

104. diacylglycerol kinase (n-C16:0), EC 2.7.1.107
   1,2-Diacyl-sn-glycerol (dihexadecanoyl, n-C16:0) + ATP → ADP + proton + 1,2-dihexadecanoyl-sn-glycerol 3-phosphate  (cytoplasm)
   Genes: Paeniclostridium_sordellii_UMC164__.RAST.CDS.251

105. diacylglycerol kinase (n-C16:1), EC 2.7.1.107
   1,2-Diacyl-sn-glycerol (dihexadec-9-enoyl, n-C16:1) + ATP → ADP + proton + 1,2-dihexadec-9-enoyl-sn-glycerol 3-phosphate  (cytoplasm)
   Genes: Paeniclostridium_sordellii_UMC164__.RAST.CDS.251

106. diacylglycerol kinase (n-C18:0), EC 2.7.1.107
   1,2-Diacyl-sn-glycerol (dioctadecanoyl, n-C18:0) + ATP → ADP + proton + 1,2-dioctadecanoyl-sn-glycerol 3-phosphate  (cytoplasm)
   Genes: Paeniclostridium_sordellii_UMC164__.RAST.CDS.251

107. diacylglycerol kinase (n-C18:1), EC 2.7.1.107
   1,2-Diacyl-sn-glycerol (dioctadec-11-enoyl, n-C18:1) + ATP → ADP + proton + 1,2-dioctadec-11-enoyl-sn-glycerol 3-phosphate  (cytoplasm)
   Genes: Paeniclostridium_sordellii_UMC164__.RAST.CDS.251

108. anteisoheptadecanoyl-Diacylglycerol kinase, EC 2.7.1.107
   1,2-Dianteisoheptadecanoyl-sn-glycerol + ATP → ADP + proton + 1,2-dianteisoheptadecanoyl-sn-glycerol 3-phosphate (14-methyl-hexadecanoyl, anteiso-C17)  (cytoplasm)
   Genes: Paeniclostridium_sordellii_UMC164__.RAST.CDS.251

109. anteisopentadecanoyl-Diacylglycerol kinase, EC 2.7.1.107
   1,2-Dianteisopentadecanoyl-sn-glycerol + ATP → ADP + proton + 1,2-dianteisopentadecanoyl-sn-glycerol 3-phosphate (12-methyl-tetradecanoyl, anteiso-C15)  (cytoplasm)
   Genes: Paeniclostridium_sordellii_UMC164__.RAST.CDS.251

110. isoheptadecanoyl-Diacylglycerol kinase, EC 2.7.1.107
   1,2-Diisoheptadecanoyl-sn-glycerol + ATP → ADP + proton + 1,2-diisoheptadecanoyl-sn-glycerol 3-phosphate (15-methyl-hexadecanoyl, iso-C17)  (cytoplasm)
   Genes: Paeniclostridium_sordellii_UMC164__.RAST.CDS.251

111. isohexadecanoyl-Diacylglycerol kinase, EC 2.7.1.107
   1,2-Diisohexadecanoyl-sn-glycerol + ATP → ADP + proton + 1,2-diisohexadecanoyl-sn-glycerol 3-phosphate (14-methyl-pentadecanoyl, iso-C16)  (cytoplasm)
   Genes: Paeniclostridium_sordellii_UMC164__.RAST.CDS.251

112. isopentadecanoyl-Diacylglycerol kinase, EC 2.7.1.107
   1,2-Diisopentadecanoyl-sn-glycerol + ATP → ADP + proton + 1,2-diisopentadecanoyl-sn-glycerol 3-phosphate (13-methyl-tetradecanoyl, iso-C15)  (cytoplasm)
   Genes: Paeniclostridium_sordellii_UMC164__.RAST.CDS.251

113. isotetradecanoyl-Diacylglycerol kinase, EC 2.7.1.107
   1,2-Diisotetradecanoyl-sn-glycerol + ATP → ADP + proton + 1,2-diisotetradecanoyl-sn-glycerol 3-phosphate (12-methyl-tridecanoyl, iso-C14)  (cytoplasm)
   Genes: Paeniclostridium_sordellii_UMC164__.RAST.CDS.251

114. Lysophospholipase L1 (2-acylglycerophosphoethanolamine, n-C12:0), EC 3.1.1.5
   1-Acyl-sn-glycero-3-phosphoethanolamine (n-C12:0) + Water → laurate + sn-Glycero-3-phosphoethanolamine + proton  (cytoplasm)
   Genes: Paeniclostridium_sordellii_UMC164__.RAST.CDS.1656

115. Lysophospholipase L1 (2-acylglycerophosphoethanolamine, n-C14:0), EC 3.1.1.5
   1-Acyl-sn-glycero-3-phosphoethanolamine (n-C14:0) + Water → sn-Glycero-3-phosphoethanolamine + proton + tetradecanoate (n-C14:0)  (cytoplasm)
   Genes: Paeniclostridium_sordellii_UMC164__.RAST.CDS.1656

116. Lysophospholipase L1 (2-acylglycerophosphoethanolamine, n-C14:1), EC 3.1.1.5
   1-Acyl-sn-glycero-3-phosphoethanolamine (n-C14:1) + Water → sn-Glycero-3-phosphoethanolamine + proton + tetradecenoate (n-C14:1)  (cytoplasm)
   Genes: Paeniclostridium_sordellii_UMC164__.RAST.CDS.1656

117. Lysophospholipase L1 (2-acylglycerophosphoethanolamine, n-C16:0), EC 3.1.1.5
   1-Acyl-sn-glycero-3-phosphoethanolamine (n-C16:0) + Water → sn-Glycero-3-phosphoethanolamine + proton + Hexadecanoate (n-C16:0)  (cytoplasm)
   Genes: Paeniclostridium_sordellii_UMC164__.RAST.CDS.1656

118. Lysophospholipase L1 (2-acylglycerophosphoethanolamine, n-C16:1), EC 3.1.1.5
   1-Acyl-sn-glycero-3-phosphoethanolamine (n-C16:1) + Water → sn-Glycero-3-phosphoethanolamine + proton + Hexadecenoate (n-C16:1)  (cytoplasm)
   Genes: Paeniclostridium_sordellii_UMC164__.RAST.CDS.1656

119. Lysophospholipase L1 (2-acylglycerophosphoethanolamine, n-C18:0), EC 3.1.1.5
   1-Acyl-sn-glycero-3-phosphoethanolamine (n-C18:0) + Water → sn-Glycero-3-phosphoethanolamine + proton + octadecanoate (n-C18:0)  (cytoplasm)
   Genes: Paeniclostridium_sordellii_UMC164__.RAST.CDS.1656

120. Lysophospholipase L1 (2-acylglycerophosphoethanolamine, n-C18:1), EC 3.1.1.5
   1-Acyl-sn-glycero-3-phosphoethanolamine (n-C18:1) + Water → sn-Glycero-3-phosphoethanolamine + proton + octadecenoate (n-C18:1)  (cytoplasm)
   Genes: Paeniclostridium_sordellii_UMC164__.RAST.CDS.1656

121. Lysophospholipase L1 (2-acylglycerophosphoglycerol, n-C12:0), EC 3.1.1.5
   1-Acyl-sn-glycero-3-phosphoglycerol (n-C12:0) + Water → laurate + Glycerophosphoglycerol + proton  (cytoplasm)
   Genes: Paeniclostridium_sordellii_UMC164__.RAST.CDS.1656

122. Lysophospholipase L1 (2-acylglycerophosphoglycerol, n-C14:0), EC 3.1.1.5
   1-Acyl-sn-glycero-3-phosphoglycerol (n-C14:0) + Water → Glycerophosphoglycerol + proton + tetradecanoate (n-C14:0)  (cytoplasm)
   Genes: Paeniclostridium_sordellii_UMC164__.RAST.CDS.1656

123. Lysophospholipase L1 (2-acylglycerophosphoglycerol, n-C14:1), EC 3.1.1.5
   1-Acyl-sn-glycero-3-phosphoglycerol (n-C14:1) + Water → Glycerophosphoglycerol + proton + tetradecenoate (n-C14:1)  (cytoplasm)
   Genes: Paeniclostridium_sordellii_UMC164__.RAST.CDS.1656

124. Lysophospholipase L1 (2-acylglycerophosphoglycerol, n-C16:0), EC 3.1.1.5
   1-Acyl-sn-glycero-3-phosphoglycerol (n-C16:0) + Water → Glycerophosphoglycerol + proton + Hexadecanoate (n-C16:0)  (cytoplasm)
   Genes: Paeniclostridium_sordellii_UMC164__.RAST.CDS.1656

125. Lysophospholipase L1 (2-acylglycerophosphoglycerol, n-C16:1), EC 3.1.1.5
   1-Acyl-sn-glycero-3-phosphoglycerol (n-C16:1) + Water → Glycerophosphoglycerol + proton + Hexadecenoate (n-C16:1)  (cytoplasm)
   Genes: Paeniclostridium_sordellii_UMC164__.RAST.CDS.1656

126. Lysophospholipase L1 (2-acylglycerophosphoglycerol, n-C18:0), EC 3.1.1.5
   1-Acyl-sn-glycero-3-phosphoglycerol (n-C18:0) + Water → Glycerophosphoglycerol + proton + octadecanoate (n-C18:0)  (cytoplasm)
   Genes: Paeniclostridium_sordellii_UMC164__.RAST.CDS.1656

127. Lysophospholipase L1 (2-acylglycerophosphoglycerol, n-C18:1), EC 3.1.1.5
   1-Acyl-sn-glycero-3-phosphoglycerol (n-C18:1) + Water → Glycerophosphoglycerol + proton + octadecenoate (n-C18:1)  (cytoplasm)
   Genes: Paeniclostridium_sordellii_UMC164__.RAST.CDS.1656

128. Lysophospholipase L2 (2-acylglycerophosphotidate, n-C12:0), EC 3.1.1.5
   2-dodecanoyl-sn-glycerol 3-phosphate + Water → laurate + Glycerol 3-phosphate + 2 proton  (cytoplasm)
   Genes: Paeniclostridium_sordellii_UMC164__.RAST.CDS.1656

129. Lysophospholipase L2 (2-acylglycerophosphotidate, n-C14:0), EC 3.1.1.5
   2-tetradecanoyl-sn-glycerol 3-phosphate + Water → Glycerol 3-phosphate + 2 proton + tetradecanoate (n-C14:0)  (cytoplasm)
   Genes: Paeniclostridium_sordellii_UMC164__.RAST.CDS.1656

130. Lysophospholipase L2 (2-acylglycerophosphotidate, n-C14:1), EC 3.1.1.5
   2-tetradec-7-enoyl-sn-glycerol 3-phosphate + Water → Glycerol 3-phosphate + 2 proton + tetradecenoate (n-C14:1)  (cytoplasm)
   Genes: Paeniclostridium_sordellii_UMC164__.RAST.CDS.1656

131. Lysophospholipase L2 (2-acylglycerophosphotidate, n-C16:0), EC 3.1.1.5
   2-hexadecanoyl-sn-glycerol 3-phosphate + Water → Glycerol 3-phosphate + 2 proton + Hexadecanoate (n-C16:0)  (cytoplasm)
   Genes: Paeniclostridium_sordellii_UMC164__.RAST.CDS.1656

132. Lysophospholipase L2 (2-acylglycerophosphotidate, n-C16:1), EC 3.1.1.5
   2-hexadec-9-enoyl-sn-glycerol 3-phosphate + Water → Glycerol 3-phosphate + 2 proton + Hexadecenoate (n-C16:1)  (cytoplasm)
   Genes: Paeniclostridium_sordellii_UMC164__.RAST.CDS.1656

133. Lysophospholipase L2 (2-acylglycerophosphotidate, n-C18:0), EC 3.1.1.5
   2-octadecanoyl-sn-glycerol 3-phosphate + Water → Glycerol 3-phosphate + 2 proton + octadecanoate (n-C18:0)  (cytoplasm)
   Genes: Paeniclostridium_sordellii_UMC164__.RAST.CDS.1656

134. Lysophospholipase L2 (2-acylglycerophosphotidate, n-C18:1), EC 3.1.1.5
   2-octadec-11-enoyl-sn-glycerol 3-phosphate + Water → Glycerol 3-phosphate + 2 proton + octadecenoate (n-C18:1)  (cytoplasm)
   Genes: Paeniclostridium_sordellii_UMC164__.RAST.CDS.1656

135. Lysophospholipase L2 (2-acylglycerophosphoethanolamine, n-C12:0), EC 3.1.1.5
   2-Acyl-sn-glycero-3-phosphoethanolamine (n-C12:0) + Water → laurate + sn-Glycero-3-phosphoethanolamine + proton  (cytoplasm)
   Genes: Paeniclostridium_sordellii_UMC164__.RAST.CDS.1656

136. Lysophospholipase L2 (2-acylglycerophosphoethanolamine, n-C14:0), EC 3.1.1.5
   2-Acyl-sn-glycero-3-phosphoethanolamine (n-C14:0) + Water → sn-Glycero-3-phosphoethanolamine + proton + tetradecanoate (n-C14:0)  (cytoplasm)
   Genes: Paeniclostridium_sordellii_UMC164__.RAST.CDS.1656

137. Lysophospholipase L2 (2-acylglycerophosphoethanolamine, n-C14:1), EC 3.1.1.5
   2-Acyl-sn-glycero-3-phosphoethanolamine (n-C14:1) + Water → sn-Glycero-3-phosphoethanolamine + proton + tetradecenoate (n-C14:1)  (cytoplasm)
   Genes: Paeniclostridium_sordellii_UMC164__.RAST.CDS.1656

138. Lysophospholipase L2 (2-acylglycerophosphoethanolamine, n-C16:0), EC 3.1.1.5
   2-Acyl-sn-glycero-3-phosphoethanolamine (n-C16:0) + Water → sn-Glycero-3-phosphoethanolamine + proton + Hexadecanoate (n-C16:0)  (cytoplasm)
   Genes: Paeniclostridium_sordellii_UMC164__.RAST.CDS.1656

139. Lysophospholipase L2 (2-acylglycerophosphoethanolamine, n-C16:1), EC 3.1.1.5
   2-Acyl-sn-glycero-3-phosphoethanolamine (n-C16:1) + Water → sn-Glycero-3-phosphoethanolamine + proton + Hexadecenoate (n-C16:1)  (cytoplasm)
   Genes: Paeniclostridium_sordellii_UMC164__.RAST.CDS.1656

140. Lysophospholipase L2 (2-acylglycerophosphoethanolamine, n-C18:0), EC 3.1.1.5
   2-Acyl-sn-glycero-3-phosphoethanolamine (n-C18:0) + Water → sn-Glycero-3-phosphoethanolamine + proton + octadecanoate (n-C18:0)  (cytoplasm)
   Genes: Paeniclostridium_sordellii_UMC164__.RAST.CDS.1656

141. Lysophospholipase L2 (2-acylglycerophosphoethanolamine, n-C18:1), EC 3.1.1.5
   2-Acyl-sn-glycero-3-phosphoethanolamine (n-C18:1) + Water → sn-Glycero-3-phosphoethanolamine + proton + octadecenoate (n-C18:1)  (cytoplasm)
   Genes: Paeniclostridium_sordellii_UMC164__.RAST.CDS.1656

142. Lysophospholipase L2 (2-acylglycerophosphoglycerol, n-C12:0), EC 3.1.1.5
   2-Acyl-sn-glycero-3-phosphoglycerol (n-C12:0) + Water → laurate + Glycerophosphoglycerol + proton  (cytoplasm)
   Genes: Paeniclostridium_sordellii_UMC164__.RAST.CDS.1656

143. Lysophospholipase L2 (2-acylglycerophosphoglycerol, n-C14:0), EC 3.1.1.5
   2-Acyl-sn-glycero-3-phosphoglycerol (n-C14:0) + Water → Glycerophosphoglycerol + proton + tetradecanoate (n-C14:0)  (cytoplasm)
   Genes: Paeniclostridium_sordellii_UMC164__.RAST.CDS.1656

144. Lysophospholipase L2 (2-acylglycerophosphoglycerol, n-C14:1), EC 3.1.1.5
   2-Acyl-sn-glycero-3-phosphoglycerol (n-C14:1) + Water → Glycerophosphoglycerol + proton + tetradecenoate (n-C14:1)  (cytoplasm)
   Genes: Paeniclostridium_sordellii_UMC164__.RAST.CDS.1656

145. Lysophospholipase L2 (2-acylglycerophosphoglycerol, n-C16:0), EC 3.1.1.5
   2-Acyl-sn-glycero-3-phosphoglycerol (n-C16:0) + Water → Glycerophosphoglycerol + proton + Hexadecanoate (n-C16:0)  (cytoplasm)
   Genes: Paeniclostridium_sordellii_UMC164__.RAST.CDS.1656

146. Lysophospholipase L2 (2-acylglycerophosphoglycerol, n-C16:1), EC 3.1.1.5
   2-Acyl-sn-glycero-3-phosphoglycerol (n-C16:1) + Water → Glycerophosphoglycerol + proton + Hexadecenoate (n-C16:1)  (cytoplasm)
   Genes: Paeniclostridium_sordellii_UMC164__.RAST.CDS.1656

147. Lysophospholipase L2 (2-acylglycerophosphoglycerol, n-C18:0), EC 3.1.1.5
   2-Acyl-sn-glycero-3-phosphoglycerol (n-C18:0) + Water → Glycerophosphoglycerol + proton + octadecanoate (n-C18:0)  (cytoplasm)
   Genes: Paeniclostridium_sordellii_UMC164__.RAST.CDS.1656

148. Lysophospholipase L2 (2-acylglycerophosphoglycerol, n-C18:1), EC 3.1.1.5
   2-Acyl-sn-glycero-3-phosphoglycerol (n-C18:1) + Water → Glycerophosphoglycerol + proton + octadecenoate (n-C18:1)  (cytoplasm)
   Genes: Paeniclostridium_sordellii_UMC164__.RAST.CDS.1656

Subsystem: Glycerophospholipid metabolism